A KEGG organism pathway
Organism: Megasphaera hexanoica (Prokaryotes > Bacteria > other Bacillota > Megasphaera)
Projected from a reference pathway through KEGG orthologs, so not all of it need apply to this organism.

Reaction sequence 1 (genes listed for only part of it):
1. L-Aspartate => Iminoaspartate. Reaction R00481 or R07410 or R07407. No gene is listed for this step.
2. Iminoaspartate => Quinolinate. Reaction R04292. No gene is listed for this step.
3. Quinolinate => Nicotinate D-ribonucleotide. Nicotinate D-ribonucleotide + Diphosphate + CO2 <=> Quinolinate + 5-Phospho-alpha-D-ribose 1-diphosphate (R03348, EC 2.4.2.19). Catalysed by nicotinate-nucleotide pyrophosphorylase (carboxylating): ACT01_12140.
4. Nicotinate D-ribonucleotide <=> Deamino-NAD+. ATP + Nicotinate D-ribonucleotide <=> Diphosphate + Deamino-NAD+ (R03005, EC 2.7.7.18). Catalysed by nicotinate-nucleotide adenylyltransferase: ACT01_08480, ACT01_06235, ACT01_12105.
5. Deamino-NAD+ => NAD+. ATP + Deamino-NAD+ + L-Glutamine + H2O <=> AMP + Diphosphate + NAD+ + L-Glutamate (R00257, EC 6.3.5.1). Catalysed by NAD+ synthase (glutamine-hydrolysing): ACT01_10155.

Further reactions:
  Nicotinate D-ribonucleotide <=> Nicotinate. Nicotinate D-ribonucleotide + Diphosphate + ADP + Orthophosphate <=> Nicotinate + 5-Phospho-alpha-D-ribose 1-diphosphate + ATP + H2O + H+ (R01724, EC 6.3.4.21). Catalysed by nicotinate phosphoribosyltransferase: ACT01_11120.
  Nicotinate D-ribonucleotide => Nicotinate D-ribonucleoside. Nicotinate D-ribonucleotide + H2O <=> Nicotinate D-ribonucleoside + Orthophosphate (R03346, EC 3.1.3.5). Catalysed by 5'/3'-nucleotidase: ACT01_04350; 5'-nucleotidase / UDP-sugar diphosphatase: ACT01_04560, ACT01_09100.
  Nicotinate D-ribonucleoside <=> Nicotinate. Nicotinate D-ribonucleoside + Orthophosphate <=> Nicotinate + alpha-D-Ribose 1-phosphate + H+ (R02295, EC 2.4.2.1). Catalysed by purine-nucleoside phosphorylase: ACT01_01905.
  Deamino-NAD+ => Nicotinate D-ribonucleotide. Deamino-NAD+ + H2O <=> AMP + Nicotinate D-ribonucleotide (R03004, EC 3.6.1.22). Catalysed by NAD+ diphosphatase: ACT01_01280.
  NAD+ => Nicotinamide D-ribonucleotide. NAD+ + H2O <=> AMP + Nicotinamide D-ribonucleotide (R00103, EC 3.6.1.22). Catalysed by NAD+ diphosphatase: ACT01_01280.
  Nicotinamide D-ribonucleotide <=> NAD+. ATP + Nicotinamide D-ribonucleotide <=> Diphosphate + NAD+ (R00137, EC 2.7.7.18). Catalysed by nicotinate-nucleotide adenylyltransferase: ACT01_08480, ACT01_06235, ACT01_12105.
  NAD+ => NADP+. ATP + NAD+ <=> ADP + NADP+ (R00104, EC 2.7.1.23). Catalysed by NAD+ kinase: ACT01_07650.
  NAD+ => Nicotinamide. NAD+ + Histone N6-acetyl-L-lysine + H2O <=> Nicotinamide + Histone-L-lysine + O-Acetyl-ADP-ribose + H+ (R10633, EC 2.3.1.286). Catalysed by NAD-dependent protein deacetylase/lipoamidase: ACT01_11020.
  NAD+ => Nicotinamide. NAD+ + Protein N6-acetyl-L-lysine + H2O <=> Nicotinamide + Protein lysine + O-Acetyl-ADP-ribose + H+ (R10634, EC 2.3.1.286). Catalysed by NAD-dependent protein deacetylase/lipoamidase: ACT01_11020.
  Nicotinamide D-ribonucleotide => Nicotinamide-beta-riboside. Nicotinamide D-ribonucleotide + H2O <=> Nicotinamide-beta-riboside + Orthophosphate (R02323, EC 3.1.3.5). Catalysed by 5'/3'-nucleotidase: ACT01_04350; 5'-nucleotidase / UDP-sugar diphosphatase: ACT01_04560, ACT01_09100.
  Nicotinamide-beta-riboside <=> Nicotinamide. Nicotinamide-beta-riboside + Orthophosphate <=> Nicotinamide + alpha-D-Ribose 1-phosphate (R02294, EC 2.4.2.1). Catalysed by purine-nucleoside phosphorylase: ACT01_01905.

This pathway is Nicotinate and nicotinamide metabolism - Megasphaera hexanoica.
KEGG pathway mhw00760
Class: Metabolism > Metabolism of cofactors and vitamins
